Lipid-A-precursor biosynthesis

Organism: Brassica juncea
Source: Plant Reactome R-BJU-1119323

Inferred computationally, by protein orthology, from the curated rice pathway; names of forms and residue numbers follow that pathway's proteins.

Parent pathway: Fatty acid and lipid metabolism

Steps:

(1) Lipid-A-disaccharide synthase
2,3-bis(3-hydroxymyristoyl)-beta-D-glucosaminyl 1-phosphate + UDP-2,3-bis(3-hydroxymyristoyl)glucosamine → lipid A disaccharide + UDP
Compartment: cytosol
Catalyst: Homologues of lipid-A-disaccharide synthase family protein (LOC_OS01G54900.1), lipid-A-disaccharide synthase activity (EC 2.4.1.182)
Where:
  2,3-bis(3-hydroxymyristoyl)-beta-D-glucosaminyl 1-phosphate = lipid X
  UDP-2,3-bis(3-hydroxymyristoyl)glucosamine = UDP-2,3-bis(3-hydroxytetradecanoyl)-D-glucosamine
  lipid A disaccharide = 2,3,2',3'-tetrakis(3-hydroxytetradecanoyl)-alpha-D-glucosaminyl-1,6-beta-D-glucosamine 1-phosphate
  Homologues of lipid-A-disaccharide synthase family protein (LOC_OS01G54900.1) = any of BjuB01g21350S, BjuA07g05800S

Participating genes (2): BjuA07g05800S, BjuB01g21350S